One subsystem of Gut microbiome atlas model msp_0965, a genome-scale metabolic model of unclassified Oscillibacter (metagenomic species pangenome msp_0965): 4 reactions.
The model file names no subsystems; reactions are grouped by the subsystem or pathway that their identifiers have in BiGG, VMH, KEGG or MetaCyc, so a group may be only a fragment of its pathway.

reaction | equation | compartment | EC | gene rule | PMID
Taurocholate amidohydrolase | H2O + Taurocholate ⇌ Taurine + Cholate | cytosol | 3.5.1.24 | - | -
chenodeoxycholoyltaurine amidohydrolase | H2O + Taurochenodeoxycholate ⇌ Taurine + Chenodiol | cytosol | 3.5.1.24, 3.5.1.74 | - | -
Glycochenodeoxycholate amidohydrolase | H2O + Glycochenodeoxycholate ⇌ Glycine + Chenodiol | cytosol | 3.5.1.24 | - | -
Glycocholate amidohydrolase | H2O + Glycocholate ⇌ Glycine + Cholate | cytosol | 3.5.1.24 | - | -

Subsystem: Primary bile acid biosynthesis